EMBL GEMs Rhodonellum psychrophilum GCM71 DSM 17998: Alternate Carbon Metabolism
Organism: Rhodonellum psychrophilum GCM71 DSM 17998
91 reactions and 75 genes.
The model file names no subsystems; reactions are grouped by the subsystem or pathway that their identifiers have in BiGG, VMH, KEGG or MetaCyc, so a group may be only a fragment of its pathway.

1. 2hh24dd hydratase
   H2O + 2-Hydroxyhepta-2-4-dienedioate → 2,4-Dihydroxyhept-2-enedioate  (cytosol)

2. 2,4-dihydroxyhept-2-ene-1,7-dioic acid aldolase, EC 4.1.2.52
   2,4-Dihydroxyhept-2-enedioate → Pyruvate + Succinic semialdehyde  (cytosol)

3. Methylisocitrate lyase, EC 4.1.3.30
   Methylisocitrate ⇌ Pyruvate + Succinate  (cytosol)

4. 3-oxoacid CoA-transferase (Succinyl-CoA: 3-methylbutanoate)
   Succinyl-CoA + 3-Methylbutanoic acid ⇌ Succinate + Isovaleryl-CoA  (cytosol)

5. 4-methyl-2-oxopentaoate dehydrogenase (ferredoxin)
   4-Methyl-2-oxopentanoate + CoA + Ferredoxin (oxidized form 4:2) ⇌ CO2 + H+ + Isovaleryl-CoA + Ferredoxin (reduced form 4:2)  (cytosol)

6. Butyraldehyde:ferredoxin oxidoreductase
   Butanal + H2O + Ferredoxin (oxidized form 4:2) ⇌ Butyrate (n-C4:0) + 3 H+ + Ferredoxin (reduced form 4:2)  (cytosol)

7. 3-methyl-2-oxopentanoate dehydrogenase (ferredoxin)
   (S)-3-Methyl-2-oxopentanoate + CoA + Ferredoxin (oxidized form 4:2) ⇌ CO2 + H+ + 2-Methylbutanoyl-CoA + Ferredoxin (reduced form 4:2)  (cytosol)

8. 5-dehydro-D-gluconate reductase, EC 1.1.1.69
   5-Dehydro-D-gluconate + H+ + NADPH ⇌ D-Gluconate + NADP+  (cytosol)
   Genes: WP_019598432.1

9. Arabinose-5-phosphate isomerase, EC 5.3.1.13
   D-Ribulose 5-phosphate ⇌ D-Arabinose 5-phosphate  (cytosol)
   Genes: WP_019599062.1

10. N-acetylmuramate 6-phosphate hydrolase, EC 4.2.1.126
   N-acetylmuramate 6-phosphate + H2O → N-Acetyl-D-glucosamine 6-phosphate + D-Lactate  (cytosol)
   Genes: WP_019596206.1

11. N-acetylglucosamine-6-phosphate deacetylase, EC 3.5.1.25
   N-Acetyl-D-glucosamine 6-phosphate + H2O → Acetate + D-Glucosamine 6-phosphate  (cytosol)
   Genes: WP_019600130.1

12. Glucosamine-6-phosphate deaminase, EC 3.5.99.6
   D-Glucosamine 6-phosphate + H2O → D-Fructose 6-phosphate + Ammonium  (cytosol)
   Genes: WP_019597047.1 or WP_019600127.1 or WP_022582210.1

13. Mannose-6-phosphate isomerase, EC 5.3.1.8
   D-Mannose 6-phosphate ⇌ D-Fructose 6-phosphate  (cytosol)
   Genes: WP_019597259.1 or WP_019599109.1 or WP_019600427.1

14. N-Acetylneuraminate lyase, EC 4.1.3.3
   N-Acetylneuraminate → N-Acetyl-D-mannosamine + Pyruvate  (cytosol)

15. Alcohol dehydrogenase (methanol), EC 1.1.1.244
   Methanol + NAD+ ⇌ Formaldehyde + H+ + NADH  (cytosol)
   Genes: WP_019597626.1

16. Alcohol dehydrogenase (glycerol), EC 1.1.1.72
   D-Glyceraldehyde + H+ + NADH ⇌ Glycerol + NAD+  (cytosol)

17. Glycerol kinase, EC 2.7.1.30
   ATP + Glycerol → ADP + Glycerol 3-phosphate + H+  (cytosol)
   Genes: WP_019596806.1

18. Glycerol-3-phosphate dehydrogenase (NADP), EC 1.1.1.94
   Glycerol 3-phosphate + NADP+ ⇌ Dihydroxyacetone phosphate + H+ + NADPH  (cytosol)
   Genes: WP_019599368.1

19. Alkaline phosphatase, EC 3.1.3.2
   Dihydroxyacetone phosphate + H2O → Dihydroxyacetone + Phosphate  (cytosol)
   Genes: WP_019599763.1

20. Rhamnulose-1-phosphate aldolase, EC 4.1.2.19
   L-Rhamnulose 1-phosphate ⇌ Dihydroxyacetone phosphate + L-Lactaldehyde  (cytosol)
   Genes: WP_019597397.1

21. Tagatose-bisphosphate aldolase, EC 4.1.2.40
   D-Tagatose 1,6-biphosphate ⇌ Dihydroxyacetone phosphate + Glyceraldehyde 3-phosphate  (cytosol)

22. Lactaldehyde dehydrogenase, EC 1.2.1.22
   H2O + L-Lactaldehyde + NAD+ → 2 H+ + L-Lactate + NADH  (cytosol)
   Genes: WP_019596530.1 or WP_019597868.1 or WP_026333502.1

23. Lacaldehyde reductase (S-propane-1,2-diol forming), EC 1.1.1.77
   H+ + L-Lactaldehyde + NADH ⇌ (S)-Propane-1,2-diol + NAD+  (cytosol)
   Genes: WP_019596530.1

24. Propanediol dehydratase, EC 4.2.1.28
   (S)-Propane-1,2-diol → H2O + Propanal  (cytosol)

25. Aldehyde dehydrogenase (propanal, NADP)
   H2O + NADP+ + Propanal → 2 H+ + NADPH + Propionate (n-C3:0)  (cytosol)
   Genes: WP_019597868.1

26. Acetate-CoA ligase (ADP-forming), EC 6.2.1.13
   ATP + CoA + Propionate (n-C3:0) → ADP + Phosphate + Propanoyl-CoA  (cytosol)
   Genes: WP_019596581.1

27. 2-methylcitrate synthase, EC 2.3.3.5
   H2O + Oxaloacetate + Propanoyl-CoA → 2-Methylcitrate + CoA + H+  (cytosol)

28. 2-methylcitrate dehydratase, EC 4.2.1.79
   2-Methylcitrate → Cis-2-Methylaconitate + H2O  (cytosol)

29. 2-methylisocitrate dehydratase, EC 4.2.1.99
   Cis-2-Methylaconitate + H2O ⇌ Methylisocitrate  (cytosol)
   Genes: WP_019598892.1

30. Aldehyde dehydrogenase (butanal, NAD)
   Butanal + H2O + NAD+ → Butyrate (n-C4:0) + 2 H+ + NADH  (cytosol)
   Genes: WP_019596530.1 or WP_026333502.1

31. Altronate hydrolase, EC 4.2.1.7
   D-Altronate → 2-Dehydro-3-deoxy-D-gluconate + H2O  (cytosol)
   Genes: WP_026333697.1

32. 2-dehydro-3-deoxygluconokinase, EC 2.7.1.45
   2-Dehydro-3-deoxy-D-gluconate + ATP → 2-Dehydro-3-deoxy-D-gluconate 6-phosphate + ADP + H+  (cytosol)
   Genes: WP_019598384.1

33. L-fucose isomerase, EC 5.3.1.3
   D Arabinose ⇌ D-Ribulose  (cytosol)
   Genes: WP_019596059.1

34. L-arabinose isomerase, EC 5.3.1.4
   L-Arabinose ⇌ L-Ribulose  (cytosol)
   Genes: WP_019596267.1

35. L-ribulokinase (L-ribulose), EC 2.7.1.16
   ATP + L-Ribulose → ADP + H+ + L-Ribulose 5-phosphate  (cytosol)
   Genes: WP_019596271.1

36. L-ribulose-phosphate 4-epimerase, EC 5.1.3.4
   L-Ribulose 5-phosphate ⇌ D-Xylulose 5-phosphate  (cytosol)
   Genes: WP_019596272.1

37. Arginine deiminase, EC 3.5.3.6
   L-Arginine + H2O → L-Citrulline + Ammonium  (cytosol)
   Genes: WP_019599278.1

38. 3,5-cyclic-nucleotide phosphodiesterase
   H2O + Cyclic diguanosine monophosphate → H+ + 5-Phosphoguanylyl(3->5)guanosine  (cytosol)
   Genes: WP_019597176.1 or WP_019598611.1 or WP_019598632.1 or WP_019598964.1 or WP_026333648.1

39. Beta-fructofuranosidase, EC 3.2.1.26
   H2O + Sucrose 6-phosphate → D-Fructose + D-Glucose 6-phosphate  (cytosol)

40. Hexokinase (D-fructose:ATP), EC 2.7.1.4
   ATP + D-Fructose → ADP + D-Fructose 6-phosphate + H+  (cytosol)
   Genes: WP_019597097.1 or WP_019597157.1

41. Xylose isomerase, EC 5.3.1.5
   D-Glucose ⇌ D-Fructose  (cytosol)
   Genes: WP_019598349.1

42. Phosphoglucomutase, EC 5.4.2.5
   D-Glucose 1-phosphate ⇌ D-Glucose 6-phosphate  (cytosol)
   Genes: WP_019595818.1 or WP_019597542.1

43. Alpha,alpha-trehalose-phosphate synthase (UDP-forming), EC 2.4.1.15
   D-Glucose 6-phosphate + UDPglucose → H+ + Alpha,alpha'-Trehalose 6-phosphate + UDP  (cytosol)

44. Trehalose-6-phosphate hydrolase, EC 3.2.1.93
   H2O + Alpha,alpha'-Trehalose 6-phosphate → D-Glucose 6-phosphate + D-Glucose  (cytosol)
   Genes: WP_026333794.1

45. A-galactosidase (melibiose), EC 3.2.1.22
   H2O + Melibiose → D-Galactose + D-Glucose  (cytosol)
   Genes: WP_019597132.1

46. Galactokinase, EC 2.7.1.6
   ATP + D-Galactose ⇌ ADP + Alpha-D-Galactose 1-phosphate + H+  (cytosol)
   Genes: WP_019597510.1

47. Galactitol-1-phosphate dehydrogenase, EC 1.1.1.251, 1.1.1.
   Galactitol 1-phosphate + NAD+ ⇌ H+ + NADH + D-Tagatose 6-phosphate  (cytosol)

48. Phosphofructokinase, EC 2.7.1.56
   ATP + D-Tagatose 6-phosphate → ADP + H+ + D-Tagatose 1,6-biphosphate  (cytosol)
   Genes: WP_019597127.1 or WP_019597653.1 or WP_019599520.1

49. Glucuronate isomerase (D-glucuronate), EC 5.3.1.12
   D-Glucuronate ⇌ D-Fructuronate  (cytosol)
   Genes: WP_019598434.1 or WP_019600182.1

50. Mannonate oxidoreductase, EC 1.1.1.57
   D-Mannonate + NAD+ ⇌ D-Fructuronate + H+ + NADH  (cytosol)

51. Glucuronate isomerase (D-galacturonate), EC 5.3.1.12
   D-Galacturonate ⇌ D-Tagaturonate  (cytosol)
   Genes: WP_019598434.1 or WP_019600182.1

52. Tagaturonate reductase, EC 1.1.1.58
   D-Altronate + NAD+ ⇌ H+ + NADH + D-Tagaturonate  (cytosol)
   Genes: WP_019598435.1

53. Hexokinase (D-mannose:ATP), EC 2.7.1.7
   ATP + D-Mannose → ADP + H+ + D-Mannose 6-phosphate  (cytosol)
   Genes: WP_019597157.1

54. Phosphomannomutase, EC 5.4.2.8
   D-Mannose 1-phosphate ⇌ D-Mannose 6-phosphate  (cytosol)
   Genes: WP_019595838.1 or WP_019599109.1 or WP_026333873.1

55. Hydroxypyruvate isomerase, EC 5.3.1.22
   Hydroxypyruvate ⇌ 2-Hydroxy-3-oxopropanoate  (cytosol)
   Genes: WP_019596539.1 or WP_019597430.1

56. Tartronate semialdehyde reductase, EC 1.1.1.60
   2-Hydroxy-3-oxopropanoate + H+ + NADH ⇌ (R)-Glycerate + NAD+  (cytosol)

57. Hydroxypyruvate reductase (NADH), EC 1.1.1.81
   H+ + Hydroxypyruvate + NADH → (R)-Glycerate + NAD+  (cytosol)
   Genes: WP_019597101.1 or WP_019599958.1 or WP_019600078.1

58. Hydroxypyruvate reductase (NADPH), EC 1.1.1.81
   H+ + Hydroxypyruvate + NADPH → (R)-Glycerate + NADP+  (cytosol)
   Genes: WP_019600078.1

59. Ketoinositol reductase
   Myo-Inositol + NADP+ ⇌ H+ + NADPH + 2-Inosose  (cytosol)
   Genes: WP_019597594.1 or WP_019599084.1

60. B-galactosidase, EC 3.2.1.23
   H2O + Lactose → D-Galactose + D-Glucose  (cytosol)
   Genes: WP_019597412.1 or WP_019600660.1

61. B-galactosidase, EC 3.2.1.23
   H2O + Lactose → D-Galactose + D-Glucose  (periplasm)
   Genes: WP_019600660.1

62. Maltodextrin glucosidase (maltoheptaose), EC 3.2.1.20
   H2O + Maltoheptaose → D-Glucose + Maltohexaose  (cytosol)
   Genes: WP_019597132.1

63. Maltodextrin glucosidase (maltohexaose), EC 3.2.1.20
   H2O + Maltohexaose → D-Glucose + Maltopentaose  (cytosol)
   Genes: WP_019597132.1

64. Maltodextrin glucosidase (maltopentaose), EC 3.2.1.74
   H2O + Maltopentaose → D-Glucose + Maltotetraose  (cytosol)
   Genes: WP_019597132.1

65. Maltodextrin glucosidase (maltotetraose)
   H2O + Maltotetraose → D-Glucose + Maltotriose  (cytosol)
   Genes: WP_019597132.1

66. Maltodextrin glucosidase (maltotriose), EC 3.2.1.20
   H2O + Maltotriose → D-Glucose + Maltose  (cytosol)
   Genes: WP_019597132.1

67. Maltooligosyltrehalose synthase (maltotetraose)
   Maltotetraose → Maltosyltrehalose  (cytosol)

68. Maltooligosyltrehalose trehalohydrolase (maltosyltrehalose)
   H2O + Maltosyltrehalose → Maltose + Trehalose  (cytosol)
   Genes: WP_019597130.1

69. Alpha,alpha-trehalase, EC 3.2.1.28
   H2O + Trehalose → 2 D-Glucose  (cytosol)
   Genes: WP_019596344.1

70. Maltooligosyltrehalose synthase (maltohexaose)
   Maltohexaose → Maltotetraosyltrehalose  (cytosol)

71. Maltooligosyltrehalose trehalohydrolase (maltotetraosyltrehalose)
   H2O + Maltotetraosyltrehalose → Maltotetraose + Trehalose  (cytosol)
   Genes: WP_019597130.1

72. Methylmalonyl-CoA mutase
   Succinyl-CoA → (S)-Methylmalonyl-CoA  (cytosol)
   Genes: WP_019599799.1

73. Methylmalonyl-CoA decarboxylase, EC 4.1.1.9
   H+ + (S)-Methylmalonyl-CoA → CO2 + Propanoyl-CoA  (cytosol)

74. Methylmalonyl-CoA epimerase, EC 5.1.99.1
   (R)-Methylmalonyl-CoA ⇌ (S)-Methylmalonyl-CoA  (cytosol)
   Genes: WP_019599047.1

75. Methylmalonyl-CoA mutase, EC 5.4.99.2
   Succinyl-CoA → (R)-Methylmalonyl-CoA  (cytosol)
   Genes: WP_019599799.1

76. D-mannonate hydrolyase, EC 4.2.1.8
   D-Mannonate → 2-Dehydro-3-deoxy-D-gluconate + H2O  (cytosol)
   Genes: WP_019600184.1

77. Phosphoglycolate phosphatase, EC 3.1.3.18
   2-Phosphoglycolate + H2O → Glycolate + Phosphate  (cytosol)
   Genes: WP_019597542.1 or WP_019599773.1

78. Glycolate oxidase
   2-Demethylmenaquinone 8 + Glycolate → 2-Demethylmenaquinol 8 + Glyoxylate  (cytosol)

79. Glycine transaminase, EC 2.6.1.44
   L-Glutamate + Glyoxylate → 2-Oxoglutarate + Glycine  (cytosol)
   Genes: WP_019596761.1

80. Phosphopentomutase 2 (deoxyribose), EC 5.4.2.7
   2-Deoxy-D-ribose 1-phosphate ⇌ 2-Deoxy-D-ribose 5-phosphate  (cytosol)

81. Deoxyribose-phosphate aldolase, EC 4.1.2.4
   2-Deoxy-D-ribose 5-phosphate → Acetaldehyde + Glyceraldehyde 3-phosphate  (cytosol)
   Genes: WP_033405001.1

82. Aldehyde dehydrogenase (acetaldehyde, NAD), EC 1.2.1.5
   Acetaldehyde + H2O + NAD+ → Acetate + 2 H+ + NADH  (cytosol)
   Genes: WP_019596530.1 or WP_019597868.1 or WP_019598817.1 or WP_019599788.1 or WP_026333502.1

83. Aldehyde dehydrogenase (acetaldehyde, NADP), EC 1.2.1.5
   Acetaldehyde + H2O + NADP+ → Acetate + 2 H+ + NADPH  (cytosol)
   Genes: WP_019597868.1 or WP_019598452.1

84. L-rhamnose isomerase, EC 5.3.1.14
   L-Rhamnose ⇌ L-Rhamnulose  (cytosol)
   Genes: WP_019597398.1

85. Rhamnulokinase, EC 2.7.1.5
   ATP + L-Rhamnulose → ADP + H+ + L-Rhamnulose 1-phosphate  (cytosol)
   Genes: WP_019597397.1

86. Alpha,alpha-trehalase (periplasm), EC 3.2.1.28
   H2O + Trehalose → 2 D-Glucose  (periplasm)
   Genes: WP_019596344.1

87. UDPglucose 4-epimerase, EC 5.1.3.2
   UDPglucose ⇌ UDPgalactose  (cytosol)
   Genes: WP_019599103.1 or WP_019599193.1 or WP_019600716.1 or WP_026333821.1 or WP_033405281.1

88. Xylose isomerase, EC 5.3.1.5
   D-Xylose ⇌ D-Xylulose  (cytosol)
   Genes: WP_019598349.1

89. Xylulokinase, EC 2.7.1.17
   ATP + D-Xylulose → ADP + H+ + D-Xylulose 5-phosphate  (cytosol)
   Genes: WP_019596271.1 or WP_019598350.1

90. L-xylulokinase, EC 2.7.1.53
   ATP + L-Xylulose → ADP + H+ + L-Xylulose 5-phosphate  (cytosol)
   Genes: WP_019596271.1

91. L-xylulose 5-phosphate 3-epimerase, EC 5.1.3.22
   L-Xylulose 5-phosphate → L-Ribulose 5-phosphate  (cytosol)
   Genes: WP_019596272.1